Valine, leucine and isoleucine degradation - Actinobacillus lignieresii
KEGG pathway alig00280
Organism: Actinobacillus lignieresii (Prokaryotes > Bacteria > other Gammaproteobacteria > Actinobacillus)
The steps and any description are KEGG's general ones. This genome's genes are matched to them by orthology.
Class: Metabolism > Amino acid metabolism

[Reactions]
- L-Leucine <=> 4-Methyl-2-oxopentanoate. L-Leucine + 2-Oxoglutarate <=> 4-Methyl-2-oxopentanoate + L-Glutamate (R01090, EC 2.6.1.42). Catalysed by branched-chain amino acid aminotransferase: ilvE_1 (NCTC10568_00081), ilvE_2 (NCTC10568_00082).
- Enzyme N6-(dihydrolipoyl)lysine => Enzyme N6-(lipoyl)lysine. Enzyme N6-(dihydrolipoyl)lysine + NAD+ <=> Enzyme N6-(lipoyl)lysine + NADH + H+ (R07618, EC 1.8.1.4). Catalysed by dihydrolipoyl dehydrogenase: lpdA (NCTC10568_00585).
- 2-Methylbut-2-enoyl-CoA => (2S,3S)-3-Hydroxy-2-methylbutanoyl-CoA. (2S,3S)-3-Hydroxy-2-methylbutanoyl-CoA <=> 2-Methylbut-2-enoyl-CoA + H2O (R04204, EC 4.2.1.17). Catalysed by 3-hydroxyacyl-CoA dehydrogenase / enoyl-CoA hydratase / 3-hydroxybutyryl-CoA epimerase: fadJ (NCTC10568_00408).
- (2S,3S)-3-Hydroxy-2-methylbutanoyl-CoA <=> 2-Methylacetoacetyl-CoA. (2S,3S)-3-Hydroxy-2-methylbutanoyl-CoA + NAD+ <=> 2-Methylacetoacetyl-CoA + NADH + H+ (R04203, EC 1.1.1.35). Catalysed by 3-hydroxyacyl-CoA dehydrogenase / enoyl-CoA hydratase / 3-hydroxybutyryl-CoA epimerase: fadJ.
- 2-Methylacetoacetyl-CoA => Propanoyl-CoA + Acetyl-CoA. Propanoyl-CoA + Acetyl-CoA <=> CoA + 2-Methylacetoacetyl-CoA (R00927, EC 2.3.1.16). Catalysed by acetyl-CoA acyltransferase: fadI (NCTC10568_00409).
- Acetyl-CoA <=> Acetoacetyl-CoA. 2 Acetyl-CoA <=> CoA + Acetoacetyl-CoA (R00238, EC 2.3.1.16). Catalysed by acetyl-CoA acyltransferase: fadI.
- 2-Methylprop-2-enoyl-CoA => (S)-3-Hydroxyisobutyryl-CoA. 2-Methylprop-2-enoyl-CoA + H2O <=> (S)-3-Hydroxyisobutyryl-CoA (R04224, EC 4.2.1.17). Catalysed by 3-hydroxyacyl-CoA dehydrogenase / enoyl-CoA hydratase / 3-hydroxybutyryl-CoA epimerase: fadJ.
- (S)-3-Hydroxyisobutyrate <=> (S)-Methylmalonate semialdehyde. (S)-3-Hydroxyisobutyrate + NAD+ <=> (S)-Methylmalonate semialdehyde + NADH + H+ (R05066, EC 1.1.1.31). Catalysed by 3-hydroxyisobutyrate dehydrogenase: Hgd (NCTC10568_01505).
- (S)-Methylmalonate semialdehyde => Methylmalonate. (S)-Methylmalonate semialdehyde + NAD+ + H2O <=> Methylmalonate + NADH + H+ (R03869, EC 1.2.1.3). Catalysed by aldehyde dehydrogenase (NAD+): aldA_2 (NCTC10568_02409).
- 3-Methylcrotonyl-CoA <=> 3-Hydroxyisovaleryl-CoA. 3-Hydroxyisovaleryl-CoA <=> 3-Methylcrotonyl-CoA + H2O (R04137, EC 4.2.1.17). Catalysed by 3-hydroxyacyl-CoA dehydrogenase / enoyl-CoA hydratase / 3-hydroxybutyryl-CoA epimerase: fadJ.
- L-Valine <=> 3-Methyl-2-oxobutanoic acid. L-Valine + 2-Oxoglutarate <=> 3-Methyl-2-oxobutanoic acid + L-Glutamate (R01214, EC 2.6.1.42). Catalysed by branched-chain amino acid aminotransferase: ilvE_1, ilvE_2.
- L-Isoleucine <=> (S)-3-Methyl-2-oxopentanoic acid. L-Isoleucine + 2-Oxoglutarate <=> (S)-3-Methyl-2-oxopentanoic acid + L-Glutamate (R02199, EC 2.6.1.42). Catalysed by branched-chain amino acid aminotransferase: ilvE_1, ilvE_2.
